Pathway: Styrene degradation - Halothiobacillus diazotrophicus
KEGG pathway haz00643
Organism: Halothiobacillus diazotrophicus (Prokaryotes > Bacteria > other Gammaproteobacteria > Halothiobacillus)
Derived from the reference map by orthology, which does not show that the pathway is active here.
Class: Metabolism > Xenobiotics biodegradation and metabolism

## Reactions
* Acrylamide => Acrylic acid. Acrylic acid + Ammonia <=> Acrylamide + H2O (R05551, EC 3.5.1.4). Catalysed by amidase: amiE (A9404_04845).
* 2-Phenylacetamide => Phenylacetic acid. 2-Phenylacetamide + H2O <=> Phenylacetic acid + Ammonia (R02540, EC 3.5.1.4). Catalysed by amidase: amiE.
